A KEGG organism pathway
Organism: Actinia tenebrosa (Australian red waratah sea anemone) (Eukaryotes > Animals > other Eumetazoa > Cnidarians)
Genes are placed on KEGG's reference pathway by orthology. The organism may not use every step.

Reaction sequence 1:
1. N-Acylsphingosine => Galactosylceramide. UDP-alpha-D-galactose + N-Acylsphingosine <=> UDP + Galactosylceramide (R01500, EC 2.4.1.47). Catalysed by ceramide galactosyltransferase: 116308303.
2. Galactosylceramide => Sulfatide. 3'-Phosphoadenylyl sulfate + Galactosylceramide <=> Adenosine 3',5'-bisphosphate + Sulfatide (R04017, EC 2.8.2.11). Catalysed by galactosylceramide sulfotransferase: 116298693, 116306832, 116299958, 116299964.
3. New starting compound: 1-Alkyl-2-acylglycerol => Galactosyl-1-alkyl-2-acylglycerol. 1-Alkyl-2-acylglycerol + UDP-alpha-D-galactose <=> Galactosyl-1-alkyl-2-acylglycerol + UDP (R10804, EC 2.4.1.47). Catalysed by ceramide galactosyltransferase: 116308303.
4. Galactosyl-1-alkyl-2-acylglycerol => Seminolipid. 3'-Phosphoadenylyl sulfate + Galactosyl-1-alkyl-2-acylglycerol <=> Adenosine 3',5'-bisphosphate + Seminolipid (R10805, EC 2.8.2.11). Catalysed by galactosylceramide sulfotransferase: 116298693, 116306832, 116299958, 116299964.

Further reactions:
* O-1-Alk-1-enyl-2-acyl-sn-glycero-3-phosphoethanolamine => 1-(1-Alkenyl)-sn-glycero-3-phosphoethanolamine. O-1-Alk-1-enyl-2-acyl-sn-glycero-3-phosphoethanolamine + H2O <=> 1-(1-Alkenyl)-sn-glycero-3-phosphoethanolamine + Carboxylate (R07379, EC 3.1.1.4). Catalysed by secretory phospholipase A2: 116289419, 116289421, 116289422, 116289423, 116306936, 116290832, 116290884, 116300415; cytosolic phospholipase A2: 116302301; calcium-independent phospholipase A2: 116302370.
* 1-(1-Alkenyl)-sn-glycero-3-phosphoethanolamine => 1-(1-Alkenyl)-sn-glycero-3-phosphate. 1-(1-Alkenyl)-sn-glycero-3-phosphoethanolamine + H2O <=> 1-(1-Alkenyl)-sn-glycero-3-phosphate + Ethanolamine (R07388, EC 3.1.4.39). Catalysed by lysophospholipase D: 116307231, GDPD1-like.
* O-1-Alk-1-enyl-2-acyl-sn-glycero-3-phosphoethanolamine <=> 1-Alkenyl-2-acylglycerol. O-1-Alk-1-enyl-2-acyl-sn-glycero-3-phosphoethanolamine + CMP <=> 1-Alkenyl-2-acylglycerol + CDP-ethanolamine (R07384, EC 2.7.8.1). Catalysed by ethanolaminephosphotransferase: 116293606; choline/ethanolamine phosphotransferase: 116303675.
* O-1-Alk-1-enyl-2-acyl-sn-glycero-3-phosphoethanolamine => 2-Acyl-1-(1-alkenyl)-sn-glycero-3-phosphate. O-1-Alk-1-enyl-2-acyl-sn-glycero-3-phosphoethanolamine + H2O <=> 2-Acyl-1-(1-alkenyl)-sn-glycero-3-phosphate + Ethanolamine (R07385, EC 3.1.4.4). Catalysed by phospholipase D1/2: 116308139; phospholipase D3/4: 116287953.
* 1-Alkyl-2-acetyl-sn-glycerol => 2-Acetyl-1-alkyl-sn-glycero-3-phosphocholine. CDP-choline + 1-Alkyl-2-acetyl-sn-glycerol <=> CMP + 2-Acetyl-1-alkyl-sn-glycero-3-phosphocholine (R04321, EC 2.7.8.2). Catalysed by choline/ethanolamine phosphotransferase: 116303675.
* 2-Acetyl-1-alkyl-sn-glycero-3-phosphocholine => 1-Organyl-2-lyso-sn-glycero-3-phosphocholine. 2-Acetyl-1-alkyl-sn-glycero-3-phosphocholine + H2O <=> 1-Organyl-2-lyso-sn-glycero-3-phosphocholine + Acetate (R04452, EC 3.1.1.47). Catalysed by platelet-activating factor acetylhydrolase: 116302573; platelet-activating factor acetylhydrolase IB subunit alpha: 116289357; platelet-activating factor acetylhydrolase IB subunit beta/gamma: 116299901.
* 1-Organyl-2-lyso-sn-glycero-3-phosphocholine => 2-Acetyl-1-alkyl-sn-glycero-3-phosphocholine. Acetyl-CoA + 1-Organyl-2-lyso-sn-glycero-3-phosphocholine <=> CoA + 2-Acetyl-1-alkyl-sn-glycero-3-phosphocholine (R03437, EC 2.3.1.67). Catalysed by lysophosphatidylcholine acyltransferase / lyso-PAF acetyltransferase: 116302134, 116302148.
* 1-Organyl-2-lyso-sn-glycero-3-phosphocholine => 1-Radyl-2-acyl-sn-glycero-3-phosphocholine. Acyl-CoA + 1-Organyl-2-lyso-sn-glycero-3-phosphocholine <=> CoA + 1-Radyl-2-acyl-sn-glycero-3-phosphocholine (R03438, EC 2.3.1.23). Catalysed by lysophosphatidylcholine acyltransferase / lyso-PAF acetyltransferase: 116302134, 116302148.
* 1-Radyl-2-acyl-sn-glycero-3-phosphocholine => 1-Organyl-2-lyso-sn-glycero-3-phosphocholine. 1-Radyl-2-acyl-sn-glycero-3-phosphocholine + H2O <=> 1-Organyl-2-lyso-sn-glycero-3-phosphocholine + Carboxylate (R07387, EC 3.1.1.4). Catalysed by secretory phospholipase A2: 116289419, 116289421, 116289422, 116289423, 116306936, 116290832, 116290884, 116300415; cytosolic phospholipase A2: 116302301; calcium-independent phospholipase A2: 116302370.
* 2-Acyl-1-alkyl-sn-glycero-3-phosphate => 1-Alkyl-2-acylglycerol. 2-Acyl-1-alkyl-sn-glycero-3-phosphate + H2O <=> 1-Alkyl-2-acylglycerol + Orthophosphate (R04162, EC 3.1.3.4). Catalysed by phospholipid phosphatase: 116296032, 116308342, 116308382, 116308383.
* 1-Alkyl-2-acylglycerol => 1-Alkyl-2-acylglycerophosphoethanolamine. CDP-ethanolamine + 1-Alkyl-2-acylglycerol <=> CMP + 1-Alkyl-2-acylglycerophosphoethanolamine (R06364, EC 2.7.8.1). Catalysed by ethanolaminephosphotransferase: 116293606; choline/ethanolamine phosphotransferase: 116303675.
* 1-Alkyl-2-acylglycerophosphoethanolamine => O-1-Alk-1-enyl-2-acyl-sn-glycero-3-phosphoethanolamine. 1-Alkyl-2-acylglycerophosphoethanolamine + 2 Ferrocytochrome b5 + Oxygen + 2 H+ <=> O-1-Alk-1-enyl-2-acyl-sn-glycero-3-phosphoethanolamine + 2 Ferricytochrome b5 + 2 H2O (R04571, EC 1.14.19.77). Catalysed by plasmanylethanolamine desaturase: 116300970.
* 1-Alkyl-2-acylglycerol => 1-Radyl-2-acyl-sn-glycero-3-phosphocholine. 1-Alkyl-2-acylglycerol + CDP-choline <=> 1-Radyl-2-acyl-sn-glycero-3-phosphocholine + CMP (R07389, EC 2.7.8.2). Catalysed by choline/ethanolamine phosphotransferase: 116303675.
* Acylglycerone phosphate => O-Alkylglycerone phosphate. Acylglycerone phosphate + Long-chain alcohol <=> O-Alkylglycerone phosphate + Long-chain acid anion (R04311, EC 2.5.1.26). Catalysed by alkyldihydroxyacetonephosphate synthase: 116294965.

Other genes on the map:
* 116290831: basic phospholipase A2 pseudexin
* 116293776: phospholipase
* 116293778: phospholipase
* 116293804: phospholipase
* 116306311: phospholipase
* 116293426: phospholipase
* [EC:3.1.4.39]

The pathway described above: Ether lipid metabolism - Actinia tenebrosa (Australian red waratah sea anemone)
KEGG pathway aten00565
Class: Metabolism > Lipid metabolism

Modules complete in this genome:
* Sulfoglycolipids biosynthesis, ceramide/1-alkyl-2-acylglycerol => sulfatide/seminolipid (M00067)
